MapMan bin: Phytohormone action > signalling peptides > NCRP (non-cysteine-rich-peptide) category > IMA/FEP-peptide activity > IMA/FEP precursor polypeptide
Species: Solanum tuberosum
Database: MapMan bin assignment (Mercator4 v7, UniTato)
Identifier: 10.11.1.10.1
Parent bin: Phytohormone action > signalling peptides > NCRP (non-cysteine-rich-peptide) category > IMA/FEP-peptide activity

Genes assigned to this bin (12):
- PGSC0003DMG400020671
- Soltu.DM.01G010220
- Soltu.DM.12G024540
- Soltu.DM.12G024550
- Soltu.DM.12G024560
- Soltu.DM.12G024570
- Soltu.DM.12G024590
- Soltu.DM.12G024600
- Soltu.DM.12G024610
- Soltu.DM.12G024620
- Soltu.DM.12G024650
- Soltu.DM.12G024660
